Purine synthesis in Flavobacterium sp. S1
Subsystem of Flavobacterium_sp_S1_bc01_testmultiplegenomes (TheMEMOLab/SalmonMicrobialGenomeAtlas_SMGA), a genome-scale metabolic model of Flavobacterium sp. S1. It holds 13 reactions and 11 genes.

1. adenylsuccinate lyase (ADSL1r), EC 4.3.2.2
   N6-(1,2-Dicarboxyethyl)-AMP ⇌ AMP + Fumarate  (cytosol)
   Genes: Flavobacterium_sp._S1_bc01__testmultiplegenomes.RAST.CDS.331 or Flavobacterium_sp._S1_bc01__testmultiplegenomes.RAST.CDS.331

2. adenylosuccinate lyase (ADSL2r), EC 4.3.2.2
   (S)-2-[5-Amino-1-(5-phospho-D-ribosyl)imidazole-4-carboxamido]succinate ⇌ 5-Amino-1-(5-Phospho-D-ribosyl)imidazole-4-carboxamide + Fumarate  (cytosol)
   Genes: Flavobacterium_sp._S1_bc01__testmultiplegenomes.RAST.CDS.331

3. Phosphoribosylaminoimidazolecarboxamide Formyltransferase (AICART), EC 2.1.2.3
   10-Formyltetrahydrofolate + 5-Amino-1-(5-Phospho-D-ribosyl)imidazole-4-carboxamide ⇌ 5-Formamido-1-(5-phospho-D-ribosyl)imidazole-4-carboxamide + 5,6,7,8-Tetrahydrofolate  (cytosol)
   Genes: Flavobacterium_sp._S1_bc01__testmultiplegenomes.RAST.CDS.1050

4. IMP Cyclohydrolase (IMPC), EC 2.1.2.3, 3.5.4.10
   H2O + IMP ⇌ 5-Formamido-1-(5-phospho-D-ribosyl)imidazole-4-carboxamide  (cytosol)
   Genes: Flavobacterium_sp._S1_bc01__testmultiplegenomes.RAST.CDS.1050

5. phosphoribosylaminoimidazole carboxylase (mutase rxn) (AIRC3), EC 5.4.99.18
   5-amino-1-(5-phospho-D-ribosyl)imidazole-4-carboxylate ⇌ 5-phosphoribosyl-5-carboxyaminoimidazole  (cytosol)
   Genes: Flavobacterium_sp._S1_bc01__testmultiplegenomes.RAST.CDS.910

6. Glutamine Phosphoribosyldiphosphate Amidotransferase (GLUPRT), EC 2.4.2.14
   L-glutamine + H2O + 5-Phospho-alpha-D-ribose 1-diphosphate → L-glutamate + Diphosphate + 5-Phospho-beta-D-ribosylamine  (cytosol)
   Genes: Flavobacterium_sp._S1_bc01__testmultiplegenomes.RAST.CDS.1689

7. phosphoribosylglycinamide synthetase (PRAGS)
   ATP + Glycine + 5-Phospho-beta-D-ribosylamine → ADP + N1-(5-Phospho-D-ribosyl)glycinamide + H+ + phosphate  (cytosol)
   Genes: Flavobacterium_sp._S1_bc01__testmultiplegenomes.RAST.CDS.1528

8. phosphoribosylglycinamide formyltransferase, irreversible (GARFTi)
   10-Formyltetrahydrofolate + N1-(5-Phospho-D-ribosyl)glycinamide → N2-Formyl-N1-(5-phospho-D-ribosyl)glycinamide + H+ + 5,6,7,8-Tetrahydrofolate  (cytosol)
   Genes: Flavobacterium_sp._S1_bc01__testmultiplegenomes.RAST.CDS.1686

9. Phosphoribosylformylglycinamidine Synthase (PRFGS), EC 6.3.5.3
   ATP + N2-Formyl-N1-(5-phospho-D-ribosyl)glycinamide + L-glutamine + H2O → ADP + 2-(Formamido)-N1-(5-phospho-D-ribosyl)acetamidine + L-glutamate + H+ + phosphate  (cytosol)
   Genes: Flavobacterium_sp._S1_bc01__testmultiplegenomes.RAST.CDS.265 and Flavobacterium_sp._S1_bc01__testmultiplegenomes.RAST.CDS.265

10. phosphoribosylaminoimidazole synthase (PRAIS), EC 6.3.3.1
   ATP + 2-(Formamido)-N1-(5-phospho-D-ribosyl)acetamidine → ADP + 5-amino-1-(5-phospho-D-ribosyl)imidazole + 2 H+ + phosphate  (cytosol)
   Genes: Flavobacterium_sp._S1_bc01__testmultiplegenomes.RAST.CDS.430

11. phosphoribosylaminoimidazole carboxylase (AIRC2), EC 6.3.4.18
   5-amino-1-(5-phospho-D-ribosyl)imidazole + ATP + Bicarbonate → 5-phosphoribosyl-5-carboxyaminoimidazole + ADP + H+ + phosphate  (cytosol)
   Genes: Flavobacterium_sp._S1_bc01__testmultiplegenomes.RAST.CDS.909

12. GAR transformylase-T (GART), EC 2.1.2, 2.1.2.-
   ATP + Formate + N1-(5-Phospho-D-ribosyl)glycinamide → ADP + N2-Formyl-N1-(5-phospho-D-ribosyl)glycinamide + H+ + phosphate  (cytosol)
   Genes: Flavobacterium_sp._S1_bc01__testmultiplegenomes.RAST.CDS.2031

13. phosphoribosylaminoimidazolesuccinocarboxamide synthase (PRASCSi), EC 6.3.2.6
   5-amino-1-(5-phospho-D-ribosyl)imidazole-4-carboxylate + L-aspartate + ATP → (S)-2-[5-Amino-1-(5-phospho-D-ribosyl)imidazole-4-carboxamido]succinate + ADP + H+ + phosphate  (cytosol)
   Genes: Flavobacterium_sp._S1_bc01__testmultiplegenomes.RAST.CDS.2401

Genes: Flavobacterium_sp._S1_bc01__testmultiplegenomes.RAST.CDS.331, Flavobacterium_sp._S1_bc01__testmultiplegenomes.RAST.CDS.1050, Flavobacterium_sp._S1_bc01__testmultiplegenomes.RAST.CDS.909, Flavobacterium_sp._S1_bc01__testmultiplegenomes.RAST.CDS.910, Flavobacterium_sp._S1_bc01__testmultiplegenomes.RAST.CDS.1686, Flavobacterium_sp._S1_bc01__testmultiplegenomes.RAST.CDS.2031, Flavobacterium_sp._S1_bc01__testmultiplegenomes.RAST.CDS.1689, Flavobacterium_sp._S1_bc01__testmultiplegenomes.RAST.CDS.1528, Flavobacterium_sp._S1_bc01__testmultiplegenomes.RAST.CDS.430, Flavobacterium_sp._S1_bc01__testmultiplegenomes.RAST.CDS.2401, Flavobacterium_sp._S1_bc01__testmultiplegenomes.RAST.CDS.265